Organism: Methanothermus fervidus DSM 2088, genome GCF_000166095.1 (Euryarchaeota); 8 of 14 orthologous groups of one pathway present.

- GlnS, Glutamyl-tRNA synthetase (COG0008; EC 6.1.1.17): MFER_RS04585 (WP_148217893.1, 561 aa)
- HemA, Glutamyl-tRNA reductase (COG0373; EC 1.2.1.70): MFER_RS01590 (WP_013413394.1, 394 aa)
- HemL, Glutamate-1-semialdehyde aminotransferase (COG0001; EC 5.4.3.8): MFER_RS03005 (WP_013413670.1, 418 aa)
- HemB, Delta-aminolevulinic acid dehydratase (porphobilinogen synthase) (COG0113; EC 4.2.1.24): MFER_RS06460 (WP_013414320.1, 320 aa)
- HemC, Porphobilinogen deaminase (COG0181; EC 2.5.1.61): MFER_RS06195 (WP_013414270.1, 289 aa)
- HemD, Uroporphyrinogen-III synthase (COG1587; EC 4.2.1.75): MFER_RS06675 (WP_013414362.1, 262 aa)
- FldA, Protoporphyrinogen IX dehydrogenase (menaquionone) (COG0716; EC 1.3.5.3): MFER_RS06005 (WP_013414234.1, 161 aa)
- CysG2, Siroheme synthase (precorrin-2 oxidase/ferrochelatase domain) (COG1648; EC 1.3.1.76): MFER_RS01595 (WP_013413395.1, 199 aa)
Not found in this genome: HemE (COG0407), HemF (COG0408), HemN (COG0635), HemY (COG1232), HemJ (COG1981), HemH (COG0276)

Pathway or system: Heme biosynthesis.
